EMBL GEMs Algoriphagus ornithinivorans DSM 15282: Purine and Pyrimidine Biosynthesis
Organism: Algoriphagus ornithinivorans DSM 15282
21 reactions and 19 genes.
The model file names no subsystems; reactions are grouped by the subsystem or pathway that their identifiers have in BiGG, VMH, KEGG or MetaCyc, so a group may be only a fragment of its pathway.

- L-Aspartate + GTP + IMP -> N6-(1,2-Dicarboxyethyl)-AMP + GDP + 2 H+ + Phosphate in the cytosol. Adenylosuccinate synthase (EC 6.3.4.4), encoded by BM073_RS14835 [WP_091655109_1].
- N6-(1,2-Dicarboxyethyl)-AMP <-> AMP + Fumarate in the cytosol. Adenylsuccinate lyase (EC 4.3.2.2), encoded by purB [WP_091649366_1].
- (S)-2-[5-Amino-1-(5-phospho-D-ribosyl)imidazole-4-carboxamido]succinate <-> 5-Amino-1-(5-Phospho-D-ribosyl)imidazole-4-carboxamide + Fumarate in the cytosol. Adenylosuccinate lyase (EC 4.3.2.2), encoded by purB [WP_091649366_1].
- 10-Formyltetrahydrofolate + 5-Amino-1-(5-Phospho-D-ribosyl)imidazole-4-carboxamide <-> 5-Formamido-1-(5-phospho-D-ribosyl)imidazole-4-carboxamide + 5,6,7,8-Tetrahydrofolate in the cytosol. Phosphoribosylaminoimidazolecarboxamide formyltransferase (EC 2.1.2.3), encoded by purH [WP_091648955_1].
- H2O + IMP <-> 5-Formamido-1-(5-phospho-D-ribosyl)imidazole-4-carboxamide in the cytosol. IMP cyclohydrolase (EC 3.5.4.10), encoded by purH [WP_091648955_1].
- 10-Formyltetrahydrofolate + N1-(5-Phospho-D-ribosyl)glycinamide <-> N2-Formyl-N1-(5-phospho-D-ribosyl)glycinamide + H+ + 5,6,7,8-Tetrahydrofolate in the cytosol. Phosphoribosylglycinamide formyltransferase (EC 2.1.2.2), encoded by purN [WP_091648964_1].
- ATP + N2-Formyl-N1-(5-phospho-D-ribosyl)glycinamide + L-Glutamine + H2O -> ADP + 2-(Formamido)-N1-(5-phospho-D-ribosyl)acetamidine + L-Glutamate + H+ + Phosphate in the cytosol. Phosphoribosylformylglycinamidine synthase (EC 6.3.5.3), encoded by purL [WP_091654639_1].
- ATP + 2-(Formamido)-N1-(5-phospho-D-ribosyl)acetamidine -> ADP + 5-amino-1-(5-phospho-D-ribosyl)imidazole + 2 H+ + Phosphate in the cytosol. Phosphoribosylaminoimidazole synthase (EC 6.3.3.1), encoded by BM073_RS07340 [WP_091653045_1].
- L-Aspartate + Carbamoyl phosphate -> N-Carbamoyl-L-aspartate + H+ + Phosphate in the cytosol. Aspartate carbamoyltransferase (EC 2.1.3.2), encoded by BM073_RS14420 [WP_091655035_1].
- (S)-Dihydroorotate + H2O <-> N-Carbamoyl-L-aspartate + H+ in the cytosol. Dihydroorotase (EC 3.5.2.3), encoded by BM073_RS00010 [WP_091648512_1] or BM073_RS16645 [WP_091655468_1].
- ATP + L-Glutamine + H2O + UTP -> ADP + CTP + L-Glutamate + 2 H+ + Phosphate in the cytosol. CTP synthase (glutamine) (EC 6.3.4.2), encoded by BM073_RS17585 [WP_091655645_1].
- (S)-Dihydroorotate + Ubiquinone-8 -> Orotate + Ubiquinol-8 in the cytosol. Dihydoorotic acid dehydrogenase (quinone8), encoded by BM073_RS06875 [WP_091652381_1].
- Orotidine 5'-phosphate + Diphosphate <-> Orotate + 5-Phospho-alpha-D-ribose 1-diphosphate in the cytosol. Orotate phosphoribosyltransferase (EC 2.4.2.10), encoded by pyrE [WP_091655192_1].
- L-Glutamine + H2O + 5-Phospho-alpha-D-ribose 1-diphosphate -> L-Glutamate + Diphosphate + 5-Phospho-beta-D-ribosylamine in the cytosol. Glutamine phosphoribosyldiphosphate amidotransferase (EC 2.4.2.14), encoded by BM073_RS12785 [WP_091654667_1].
- ATP + Glycine + 5-Phospho-beta-D-ribosylamine <-> ADP + N1-(5-Phospho-D-ribosyl)glycinamide + H+ + Phosphate in the cytosol. Phosphoribosylglycinamide synthase (EC 6.3.4.13), encoded by purD [WP_091649024_1].
- (S)-Dihydroorotate + Menaquinone 8 -> Menaquinol 8 + Orotate in the cytosol. Dihydroorotic acid (menaquinone-8), encoded by BM073_RS06875 [WP_091652381_1].
- H2O + IMP + NAD+ -> H+ + NADH + Xanthosine 5'-phosphate in the cytosol. IMP dehydrogenase (EC 1.1.1.205), encoded by guaB [WP_091653184_1] or BM073_RS17460 [WP_091655626_1].
- ATP + Ammonium + Xanthosine 5'-phosphate -> AMP + GMP + 2 H+ + Diphosphate in the cytosol. GMP synthase (EC 6.3.5.2), encoded by guaA [WP_091654193_1].
- ATP + L-Glutamine + H2O + Xanthosine 5'-phosphate -> AMP + L-Glutamate + GMP + 2 H+ + Diphosphate in the cytosol. GMP synthase (EC 6.3.5.2), encoded by guaA [WP_091654193_1].
- H+ + Orotidine 5'-phosphate -> CO2 + UMP in the cytosol. Orotidine-5'-phosphate decarboxylase (EC 4.1.1.23), encoded by pyrF [WP_091652647_1].
- 5-amino-1-(5-phospho-D-ribosyl)imidazole-4-carboxylate + L-Aspartate + ATP -> (S)-2-[5-Amino-1-(5-phospho-D-ribosyl)imidazole-4-carboxamido]succinate + ADP + H+ + Phosphate in the cytosol. Phosphoribosylaminoimidazolesuccinocarboxamide synthase (EC 6.3.2.6), encoded by BM073_RS03035 [WP_091650165_1].

Genes: purB, BM073_RS14835, purH, BM073_RS14420, BM073_RS17585, BM073_RS06875, BM073_RS00010, BM073_RS16645, purN, BM073_RS12785, guaA, guaB, BM073_RS17460, pyrF, pyrE, purD, BM073_RS07340, BM073_RS03035, purL